Polyketide sugar unit biosynthesis - Bizionia sp. M204
KEGG pathway bia00523
Organism: Bizionia sp. M204 (Prokaryotes > Bacteria > Bacteroidota > Bizionia)
Derived from the reference map by orthology, which does not show that the pathway is active here.
Class: Metabolism > Metabolism of terpenoids and polyketides

[dTDP-L-Rha biosynthesis, Glc-1P => dTDP-L-Rha (module M00793, complete in this genome)]
1. D-Glucose 1-phosphate => dTDP-glucose. dTTP + D-Glucose 1-phosphate <=> Diphosphate + dTDP-glucose (R02328, EC 2.7.7.24). Catalysed by glucose-1-phosphate thymidylyltransferase: GMA17_12615, rfbA (GMA17_12885).
2. dTDP-glucose => dTDP-4-oxo-6-deoxy-D-glucose. dTDP-glucose <=> dTDP-4-oxo-6-deoxy-D-glucose + H2O (R06513, EC 4.2.1.46). Catalysed by dTDP-glucose 4,6-dehydratase: GMA17_12760, rfbB (GMA17_12890).
3. dTDP-4-oxo-6-deoxy-D-glucose <=> dTDP-4-dehydro-beta-L-rhamnose (R06514, EC 5.1.3.13). Catalysed by dTDP-4-dehydrorhamnose 3,5-epimerase: rfbC (GMA17_12880).
4. dTDP-4-dehydro-beta-L-rhamnose => dTDP-L-rhamnose. dTDP-L-rhamnose + NADP+ <=> dTDP-4-dehydro-beta-L-rhamnose + NADPH + H+ (R02777, EC 1.1.1.133). Catalysed by dTDP-4-dehydrorhamnose reductase: rfbD (GMA17_12875).

[Compounds on the reference map, across all species]
D-Glucose 1-phosphate; dTDP-4-dehydro-beta-L-rhamnose; dTDP-glucose; dTDP-6-deoxy-beta-L-talose; dTDP-L-rhamnose; dTDP-4-amino-4,6-dideoxy-D-glucose; dTDP-D-glucuronate; dTDP-3,4-dioxo-2,6-dideoxy-D-glucose; dTDP-D-fucose; dTDP-4-dimethylamino-4,6-dideoxy-5-C-methyl-D-allose; dTDP-4-oxo-5-C-methyl-L-rhamnose; dTDP-4-amino-4,6-dideoxy-5-C-methyl-D-allose; dTDP-4-oxo-6-deoxy-D-glucose; dTDP-3-oxo-6-deoxy-D-glucose; dTDP-3-oxo-4,6-dideoxy-D-glucose; dTDP-3-amino-3,4,6-trideoxy-D-glucose; dTDP-D-desosamine; dTDP-6-deoxy-D-allose; dTDP-3-methyl-4-oxo-2,6-dideoxy-L-allose; dTDP-L-mycarose; Maltol; dTDP-L-megosamine; dTDP-L-olivose; dTDP-L-oleandrose; dTDP-4-oxo-2,6-dideoxy-D-glucose; dTDP-3-amino-3,6-dideoxy-D-glucose; dTDP-4-oxo-6-deoxy-D-allose; dTDP-4-oxo-2,6-dideoxy-L-mannose; dTDP-4-oxo-2,6-dideoxy-D-allose; dTDP-D-mycaminose; dTDP-3-amino-2,3,6-trideoxy-4-keto-D-glucose; dTDP-5-dimethyl-L-lyxose; dTDP-3-oxo-2,6-dideoxy-D-glucose; dTDP-2,6-dideoxy-D-kanosamine; dTDP-D-angolosamine; dTDP-4-oxo-2,3,6-trideoxy-D-glucose; dTDP-4-amino-2,3,4,6-tetradeoxy-D-glucose; dTDP-D-forosamine; dTDP-3-methyl-4-oxo-2,6-dideoxy-D-glucose; dTDP-3-amino-3,6-dideoxy-alpha-D-galactopyranose; dTDP-3-dimethylamino-3,6-dideoxy-alpha-D-galactopyranose; dTDP-3-dehydro-6-deoxy-alpha-D-galactopyranose; dTDP-3-acetamido-3,6-dideoxy-alpha-D-galactopyranose; dTDP-alpha-D-fucofuranose; dTDP-3-O-methyl-4-oxo-2,6-dideoxy-L-mannose; dTDP-3-N,N-dimethylamino-2,3,6-trideoxy-4-keto-D-glucose; dTDP-3-N,N-dimethylamino-4-oxo-2,3,6-trideoxy-L-allose; dTDP-4-hydroxyamino-4,6-dideoxy-alpha-D-glucose; dTDP-4-deoxy-4-thio-alpha-D-digitoxose; dTDP-3-O-methyl-beta-L-rhamnose; dTDP-4-oxo-alpha-D-xylose; dTDP-4-oxo-2-deoxy-alpha-D-pentos-2-ene; dTDP-4-oxo-2-deoxy-beta-L-xylose; dTDP-4-amino-2,4-dideoxy-beta-L-xylose; dTDP-4-methylamino-2,4-dideoxy-beta-L-xylose; dTDP-4-ethylamino-3-O-methyl-2,4-dideoxy-L-threo-pentopyranose; dTDP-3-methyl-4-oxo-alpha-D-ribopyranose; dTDP-madurosamine

[Modules complete in this genome]
  dTDP-L-Rha biosynthesis, Glc-1P => dTDP-L-Rha (M00793)

[Related pathways]
  Novobiocin biosynthesis; Amino sugar and nucleotide sugar metabolism; Streptomycin biosynthesis
